Enzyme: Shb
Organism: Mus musculus (translated from human by orthology)
Modification: phosphorylation
Protein name: SH2 domain-containing adapter protein B

Substrates and sites (the sources may list a subunit or partner of the modifying enzyme):
1. Fgfr1: Tyr675 [HPRD, KEA; PMID 12181353, 7516330, 8622701, 9880324]; Tyr677 [HPRD, KEA; PMID 12181353, 7516330, 8622701, 9880324]; Tyr730 [HPRD; PMID 12181353, 7516330, 8622701]; Tyr764 [HPRD, KEA; PMID 12181353, 7516330, 8622701, 9880324]